Glycosaminoglycan biosynthesis - heparan sulfate / heparin - Coregonus clupeaformis (lake whitefish)
KEGG pathway cclu00534
Organism: Coregonus clupeaformis (lake whitefish) (Eukaryotes > Animals > Fishes > other Teleostei)
Genes are placed on KEGG's reference pathway by orthology. The organism may not use every step.
Class: Metabolism > Glycan biosynthesis and metabolism

Glycosaminoglycan biosynthesis, linkage tetrasaccharide (module M00057, complete in this genome)
1) [Protein]-L-serine => (Xyl)1 (Ser)1. UDP-D-xylose + [Protein]-L-serine <=> UDP + G00154 (R05925, EC 2.4.2.26). Catalysed by protein xylosyltransferase: 121533124, 121551684.
2) (Xyl)1 (Ser)1 => (Gal)1 (Xyl)1 (Ser)1. UDP-D-galactose + G00154 <=> UDP + G00155 (R05926, EC 2.4.1.133). Catalysed by xylosylprotein 4-beta-galactosyltransferase: 121530869, b4galt7 (121538835).
3) (Gal)1 (Xyl)1 (Ser)1 => (Gal)2 (Xyl)1 (Ser)1. UDP-D-galactose + G00155 <=> UDP + G00156 (R05927, EC 2.4.1.134). Catalysed by galactosylxylosylprotein 3-beta-galactosyltransferase: b3galt6 (121574770).
4) (Gal)2 (Xyl)1 (Ser)1 => (Gal)2 (GlcA)1 (Xyl)1 (Ser)1. UDP-D-glucuronate + G00156 <=> UDP + G00157 (R05928, EC 2.4.1.135). Catalysed by galactosylgalactosylxylosylprotein 3-beta-glucuronosyltransferase 3: b3gat3 (121554359).

Glycosaminoglycan biosynthesis, heparan sulfate backbone (module M00059, complete in this genome)
1) (Gal)2 (GlcA)1 (Xyl)1 (Ser)1 => (Gal)2 (GlcA)1 (GlcNAc)1 (Xyl)1 (Ser)1. UDP-N-acetyl-D-glucosamine + G00157 <=> UDP + G00162 (R05930, EC 2.4.1.223). Catalysed by alpha-1,4-N-acetylglucosaminyltransferase EXTL2: extl2 (121580633); alpha-1,4-N-acetylglucosaminyltransferase EXTL3: 121548546.
2) (Gal)2 (GlcA)1 (GlcNAc)1 (Xyl)1 (Ser)1 => (Gal)2 (GlcA)2 (GlcNAc)1 (Xyl)1 (Ser)1. UDP-D-glucuronate + G00162 <=> UDP + G00163 (R05935, EC 2.4.1.225). Catalysed by glucuronyl/N-acetylglucosaminyl transferase EXT1: 121548927, 121585943; glucuronyl/N-acetylglucosaminyl transferase EXT2: 123484405, 123484718.
3) (Gal)2 (GlcA)2 (GlcNAc)1 (Xyl)1 (Ser)1 => (Gal)2 (GlcA)2 (GlcNAc)2 (Xyl)1 (Ser)1. UDP-N-acetyl-D-glucosamine + G00163 <=> UDP + G00164 (R05936, EC 2.4.1.224). Catalysed by alpha-1,4-N-acetylglucosaminyltransferase EXTL3: 121548546.

Further reactions
- G00164 + UDP-D-glucuronate <=> G00165 + UDP (R10138, EC 2.4.1.225). Catalysed by glucuronyl/N-acetylglucosaminyl transferase EXT1: 121548927, 121585943; glucuronyl/N-acetylglucosaminyl transferase EXT2: 123484405, 123484718.
- G00165 + UDP-N-acetyl-D-glucosamine <=> G13062 + UDP (R10139, EC 2.4.1.224). Catalysed by glucuronyl/N-acetylglucosaminyl transferase EXT1: 121548927, 121585943; glucuronyl/N-acetylglucosaminyl transferase EXT2: 123484405, 123484718.

Other genes on the map
- 121537109: heparan sulfate glucosamine 3-O-sulfotransferase 1-like [K01024; EC 2.8.2.23]
- 121582690: heparan sulfate glucosamine 3-O-sulfotransferase 1-like [K01024; EC 2.8.2.23]
- glceb (121548171): heparosan-N-sulfate-glucuronate 5-epimerase [K01793; EC 5.1.3.17]
- 121549643: heparan sulfate 6-O-sulfotransferase HS6ST1 [K02514; EC 2.8.2.-]
- hs6st1a (121560556): heparan sulfate 6-O-sulfotransferase HS6ST1 [K02514; EC 2.8.2.-]
- 121569200: heparan sulfate 6-O-sulfotransferase HS6ST1 [K02514; EC 2.8.2.-]
- 121563224: heparan sulfate N-deacetylase/N-sulfotransferase NDST4 [K02579; EC 3.5.1.-, 2.8.2.8]
- hs6st3b (121536740): heparan sulfate 6-O-sulfotransferase HS6ST3 [K08103; EC 2.8.2.-]
- 121555066: heparan sulfate 6-O-sulfotransferase HS6ST3 [K08103; EC 2.8.2.-]
- hs6st3a (121559253): heparan sulfate 6-O-sulfotransferase HS6ST3 [K08103; EC 2.8.2.-]
- 121549012: heparan sulfate glucosamine 3-O-sulfotransferase 5 [K08104; EC 2.8.2.23]
- 121552835: heparan sulfate glucosamine 3-O-sulfotransferase 5 [K08104; EC 2.8.2.23]

Modules complete in this genome
- Glycosaminoglycan biosynthesis, linkage tetrasaccharide (M00057)
- Glycosaminoglycan biosynthesis, heparan sulfate backbone (M00059)
